# Lysosome - Antechinus flavipes (yellow-footed antechinus)
KEGG pathway afz04142
Organism: Antechinus flavipes (yellow-footed antechinus) (Eukaryotes > Animals > Mammals > other Metatheria)
The steps and any description are KEGG's general ones. This genome's genes are matched to them by orthology.
Class: Cellular Processes > Transport and catabolism

[Genes]
- PIKFYVE (127553171): 1-phosphatidylinositol 3-phosphate 5-kinase [K00921; EC 2.7.1.150]
- LIPA (127552174): lysosomal acid lipase/cholesteryl ester hydrolase [K01052; EC 3.1.1.13]
- NAGPA (127539807): N-acetylglucosamine-1-phosphodiester alpha-N-acetylglucosaminidase [K01125; EC 3.1.4.45]
- GALNS (127547785): N-acetylgalactosamine-6-sulfatase [K01132; EC 3.1.6.4]
- ARSA (127538804): arylsulfatase A [K01134; EC 3.1.6.8]
- ARSB (127558500): arylsulfatase B [K01135; EC 3.1.6.12]
- IDS (127542768): iduronate 2-sulfatase [K01136; EC 3.1.6.13]
- GNS (127539479): N-acetylglucosamine-6-sulfatase [K01137; EC 3.1.6.14]
- NEU1 (127561082): sialidase-1 [K01186; EC 3.2.1.18]
- GLA (127542434): alpha-galactosidase [K01189; EC 3.2.1.22]
- MANBA (127539813): beta-mannosidase [K01192; EC 3.2.1.25]
- GUSB (127558754): beta-glucuronidase [K01195; EC 3.2.1.31]
- 127554063: hyaluronidase-2-like [K01197; EC 3.2.1.35]
- HYAL2 (127554442): hyaluronidase-2 [K01197; EC 3.2.1.35]
- HYAL3 (127554476): hyaluronidase-3 [K01197; EC 3.2.1.35]
- 127564290: hyaluronidase-1-like isoform X1 [K01197; EC 3.2.1.35]
- SPAM1 (127564299): LOW QUALITY PROTEIN: hyaluronidase PH-20 [K01197; EC 3.2.1.35]
- GBA1 (127559820): glucosylceramidase [K01201; EC 3.2.1.45]
- GALC (127549431): galactosylceramidase [K01202; EC 3.2.1.46]
- NAGA (127538467): alpha-N-acetylgalactosaminidase [K01204; EC 3.2.1.49]
- 127560122: alpha-N-acetylglucosaminidase [K01205; EC 3.2.1.50]
- IDUA (127541169): L-iduronidase [K01217; EC 3.2.1.76]
- CTSC (127555164): dipeptidyl peptidase 1 [K01275; EC 3.4.14.1]
- TPP1 (127555378): tripeptidyl-peptidase I [K01279; EC 3.4.14.9]
- 127543788: cathepsin B-like [K01363; EC 3.4.22.1]
- CTSB (127548524): cathepsin B isoform X1 [K01363; EC 3.4.22.1]
- 127546809: procathepsin L-like [K01365; EC 3.4.22.15]
- 127561737: procathepsin L-like [K01365; EC 3.4.22.15]
- 127561750: procathepsin L-like [K01365; EC 3.4.22.15]
- CTSH (127551417): pro-cathepsin H isoform X1 [K01366; EC 3.4.22.16]
- CTSS (127559107): cathepsin S [K01368; EC 3.4.22.27]
- LGMN (127549381): legumain [K01369; EC 3.4.22.34]
- CTSK (127559104): cathepsin K isoform X1 [K01371; EC 3.4.22.38]
- CTSF (127540320): cathepsin F [K01373; EC 3.4.22.41]
- CTSO (127539995): cathepsin O [K01374; EC 3.4.22.42]
- CTSD (127541930): cathepsin D [K01379; EC 3.4.23.5]
- CTSE (127562637): cathepsin E [K01382; EC 3.4.23.34]
- AGA (127539861): N4-(beta-N-acetylglucosaminyl)-L-asparaginase [K01444; EC 3.5.1.26]
- SGSH (127561385): N-sulfoglucosamine sulfohydrolase [K01565; EC 3.10.1.1]
- ATP6V1H (127543871): V-type H+-transporting ATPase subunit H [K02144]
- ATP6V1A (127554074): V-type H+-transporting ATPase subunit A [K02145; EC 7.1.2.2]
- 127540677: V-type proton ATPase subunit d 1-like [K02146]
- ATP6V0D2 (127544253): V-type proton ATPase subunit d 2 [K02146]
- 127542764: V-type proton ATPase subunit C 2-like [K02148]
- 127548686: V-type proton ATPase subunit C 2 [K02148]
- ATP6V1D (127549651): V-type H+-transporting ATPase subunit D [K02149]
- ATP6V1E1 (127538162): V-type H+-transporting ATPase subunit E [K02150]
- ATP6V0A2 (127545392): V-type proton ATPase 116 kDa subunit a 2 [K02154]
- 127546689: V-type proton ATPase 16 kDa proteolipid subunit c-like [K02155]
- ATP6V0C (127555652): V-type proton ATPase 16 kDa proteolipid subunit c [K02155]
- ATP6V0B (127563439): V-type H+-transporting ATPase 21kDa proteolipid subunit [K03661]
- LAMTOR3 (127540517): ragulator complex protein LAMTOR3 [K04370]
- CLTA (127561091): clathrin light chain A isoform X1 [K04644]
- CLTB (127550256): clathrin light chain B isoform X1 [K04645]
- CLTCL1 (127545724): clathrin heavy chain 2 isoform X1 [K04646]
- CLTC (127559959): clathrin heavy chain 1 isoform X1 [K04646]
- MCOLN1 (127545331): mucolipin 1 [K04992]
- MCOLN2 (127563034): mucolipin 2 [K04993]
- MCOLN3 (127563035): mucolipin 3 [K04994]
- CLCN7 (127543377): H(+)/Cl(-) exchange transporter 7 [K05016]
- TLR3 (127540391): toll-like receptor 3 [K05401]
- TLR7 (127553639): toll-like receptor 7 [K05404]
- ABCA2 (127549115): ATP-binding cassette, subfamily A (ABC1), member 2 [K05642]
- ABCA5 (127560549): ATP-binding cassette, subfamily A (ABC1), member 5 [K05648]
- ABCB9 (127545416): ABC-type oligopeptide transporter ABCB9 isoform X1 [K05656]
- PLA2G15 (127547863): lysophospholipase III [K06129; EC 3.1.1.5]
- CD63 (127563999): CD63 antigen [K06497]
- CD68 (127560878): macrosialin [K06501]
- LAMP2 (127543219): lysosome-associated membrane glycoprotein 2 isoform X1 [K06528]
- LAMP1 (127553490): lysosome-associated membrane glycoprotein 1 [K06528]
- CD164 (127562072): sialomucin core protein 24 isoform X1 [K06546]
- IGF2R (127562388): cation-independent mannose-6-phosphate receptor [K06564]
- MTOR (127555875): serine/threonine-protein kinase mTOR [K07203; EC 2.7.11.1]
- RPTOR (127560656): regulatory-associated protein of mTOR isoform X1 [K07204]
- RAB7A (127553068): ras-related protein Rab-7a [K07897; EC 3.6.5.2]
- ARL8B (127551513): ADP-ribosylation factor-like protein 8B [K07955]
- ARL8A (127562722): ADP-ribosylation factor-like protein 8A isoform X1 [K07955]
- SLC2A6 (127550953): MFS transporter, SP family, solute carrier family 2 (facilitated glucose transporter), member 6 [K08144]
- GNPTAB (127537788): UDP-N-acetylglucosamine-lysosomal-enzyme [K08239; EC 2.7.8.17]
- MLST8 (127543429): target of rapamycin complex subunit LST8 [K08266]
- BLOC1S4 (127544091): biogenesis of lysosome-related organelles complex 1 subunit 4 isoform X1 [K08366]
- STX17 (127541585): syntaxin-17 [K08491]
- SNAP29 (127545783): synaptosomal-associated protein 29 [K08509]
- VAMP8 (127547444): vesicle-associated membrane protein 8 [K08512]
- 127540157: vesicle-associated membrane protein 7-like [K08515]
- VAMP7 (127543195): vesicle-associated membrane protein 7 isoform X1 [K08515]
- NAPSA (127556858): napsin-A [K08565; EC 3.4.23.-]
- CTSZ (127548966): cathepsin Z [K08568; EC 3.4.18.1]
- CTSW (127541795): cathepsin W isoform X1 [K08569; EC 3.4.22.-]
- TFE3 (127542739): transcription factor E3 isoform X1 [K09105]
- MITF (127551168): microphthalmia-associated transcription factor isoform X1 [K09455]
- GNPTG (127543379): N-acetylglucosamine-1-phosphate transferase, gamma subunit [K10087]
- M6PR (127539072): cation-dependent mannose-6-phosphate receptor [K10089]
- TLR9 (127554011): toll-like receptor 9 [K10161]
- TLR8 (127553640): toll-like receptor 8 [K10170]
- 127551861: heparan-alpha-glucosaminide N-acetyltransferase-like [K10532; EC 2.3.1.78]
- TELO2 (127543374): telomere length regulation protein TEL2 homolog [K11137]
- AP2A2 (127541353): AP-2 complex subunit alpha-2 [K11824]
- AP2A1 (127556593): AP-2 complex subunit alpha-1 isoform X1 [K11824]
- AP2B1 (127559002): AP-2 complex subunit beta isoform X1 [K11825]
- AP2M1 (127563389): AP-2 complex subunit mu [K11826]
- AP2S1 (127556267): AP-2 complex subunit sigma isoform X1 [K11827]
- SLC17A5 (127561911): MFS transporter, ACS family, solute carrier family 17 (sodium-dependent inorganic phosphate cotransporter), member 5 [K12301]
- ENTPD4 (127547352): ectonucleoside triphosphate diphosphohydrolase 4 isoform X1 [K12305; EC 3.6.1.6]
- MFSD8 (127539950): MFS transporter, DHA1 family, ceroid-lipofuscinosis neuronal protein 7 [K12307]
- GLB1 (127538204): beta-galactosidase [K12309; EC 3.2.1.23]
- CTBS (127563024): di-N-acetylchitobiase [K12310; EC 3.2.1.-]
- MAN2B1 (127544780): lysosomal alpha-mannosidase [K12311; EC 3.2.1.24]
- SLC11A1 (127553107): natural resistance-associated macrophage protein 1 [K12347]
- ASAH1 (127540827): acid ceramidase [K12348; EC 3.5.1.23]
- SMPD1 (127555369): sphingomyelin phosphodiesterase [K12350; EC 3.1.4.12]
- CLN6 (127551227): ceroid-lipofuscinosis neuronal protein 6 [K12359]
- CLN8 (127548561): protein CLN8 [K12360]
- HEXB (127558857): beta-hexosaminidase subunit beta [K12373; EC 3.2.1.52]
- PSAP (127551945): prosaposin [K12382]
- 127551946: prosaposin-like [K12382]
- GM2A (127550107): ganglioside GM2 activator [K12383]
- SCARB2 (127539937): lysosome membrane protein 2 [K12384]
- NPC1 (127543947): Niemann-Pick C1 protein [K12385]
- CTNS (127558270): cystinosin [K12386]
- SORT1 (127559391): sortilin [K12388]
- CLN3 (127555956): battenin [K12389]
- CLN5 (127553326): ceroid-lipofuscinosis neuronal protein 5 [K12390]
- AP1G1 (127547712): AP-1 complex subunit gamma-1 [K12391]
- AP1G2 (127551066): AP-1 complex subunit gamma-like 2 isoform X1 [K12391]
- AP1B1 (127545651): AP-1 complex subunit beta-1 isoform X1 [K12392]
- AP1M2 (127544736): AP-1 complex subunit mu-2 isoform X1 [K12393]
- AP1M1 (127545047): AP-1 complex subunit mu-1 [K12393]
- 127549985: AP-1 complex subunit mu-2-like [K12393]
- AP1S2 (127553612): AP-1 complex subunit sigma-2 isoform X1 [K12394]
- AP1S1 (127560956): AP-1 complex subunit sigma-1A isoform X1 [K12394]
- AP1S3 (127553049): AP-1 complex subunit sigma-3 isoform X1 [K12395]
- AP3D1 (127545153): AP-3 complex subunit delta-1 [K12396]
- AP3B2 (127551830): AP-3 complex subunit beta-2 [K12397]
- AP3B1 (127558516): AP-3 complex subunit beta-1 isoform X1 [K12397]
- AP3M2 (127548269): AP-3 complex subunit mu-2 [K12398]
- AP3M1 (127551903): AP-3 complex subunit mu-1 [K12398]
- AP3S2 (127551404): AP-3 complex subunit sigma-2 [K12399]
- AP4E1 (127551150): AP-4 complex subunit epsilon-1 [K12400]
- AP4B1 (127559295): AP-4 complex subunit beta-1 [K12401]
- AP4M1 (127560995): AP-4 complex subunit mu-1 isoform X1 [K12402]
- AP4S1 (127549361): AP-4 complex subunit sigma-1 isoform X1 [K12403]
- GGA1 (127538209): ADP-ribosylation factor-binding protein GGA1 [K12404]
- GGA2 (127540164): ADP-ribosylation factor-binding protein GGA2 isoform X1 [K12404]
- GGA3 (127560478): ADP-ribosylation factor-binding protein GGA3 isoform X1 [K12404]
- 127547647: lysosomal protective protein-like [K13289; EC 3.4.16.5]
- CTSA (127550767): lysosomal protective protein [K13289; EC 3.4.16.5]
- NPC2 (127549504): Niemann-Pick C2 protein [K13443]
- SUMF1 (127551420): formylglycine-generating enzyme [K13444; EC 1.8.3.7]
- TPCN2 (127539836): two pore calcium channel protein 2 [K14077]
- 127546744: proton-coupled amino acid transporter 1-like [K14209]
- 127550108: proton-coupled amino acid transporter 1-like isoform X1 [K14209]
- 127550110: proton-coupled amino acid transporter 1-like isoform X1 [K14209]
- SLC36A4 (127554884): proton-coupled amino acid transporter 4 [K14209]
- ACP5 (127544778): tartrate-resistant acid phosphatase type 5 [K14379; EC 3.1.3.2]
- ACP2 (127541913): lysosomal acid phosphatase [K14410; EC 3.1.3.2]
- SLC15A4 (127545375): solute carrier family 15 member 4 [K14638]
- SLC38A9 (127557483): solute carrier family 38 (sodium-coupled neutral amino acid transporter), member 9 [K14995]
- SLC29A3 (127551953): equilibrative nucleoside transporter 3 [K15014]
- TFEB (127561729): transcription factor EB isoform X1 [K15590]
- AKT1S1 (127556600): proline-rich AKT1 substrate 1 isoform X1 [K16184]
- RRAGB (127542837): Ras-related GTP-binding protein A/B [K16185]
- LAMTOR5 (127559360): ragulator complex protein LAMTOR5 [K16344]
- 127550170: biogenesis of lysosome-related organelles complex 1 subunit 2-like [K16750]
- 127554774: biogenesis of lysosome-related organelles complex 1 subunit 2 [K16750]
- 127562276: biogenesis of lysosome-related organelles complex 1 subunit 2-like [K16750]
- TPCN1 (127545497): two pore calcium channel protein 1 [K16896]
- VPS26A (127552095): vacuolar protein sorting-associated protein 26A isoform X1 [K18466]
- VPS26B (127554785): vacuolar protein sorting-associated protein 26B [K18466]
- VPS29 (127545462): vacuolar protein sorting-associated protein 29 isoform X1 [K18467]
- VPS35 (127550670): vacuolar protein sorting-associated protein 35 isoform X1 [K18468]
- AP5B1 (127540742): AP-5 complex subunit beta-1 [K19022]
- AP5M1 (127549563): AP-5 complex subunit mu-1 isoform X1 [K19023]
- AP5S1 (127547415): AP-5 complex subunit sigma-1 [K19024]
- AP5Z1 (127563572): AP-5 complex subunit zeta-1 [K19025]
- SPG11 (127549322): spatacsin [K19026]
- ZFYVE26 (127549663): zinc finger FYVE domain-containing protein 26 [K19027]
- LITAF (127539201): lipopolysaccharide-induced tumor necrosis factor-alpha factor [K19363]
- VPS13A (127541363): intermembrane lipid transfer protein VPS13A [K19525]
- VPS13C (127546889): LOW QUALITY PROTEIN: intermembrane lipid transfer protein VPS13C [K19525]
- SNAPIN (127559887): SNARE-associated protein Snapin [K20002]
- OSBPL1A (127543938): oxysterol-binding protein-related protein 1 isoform X1 [K20174]
- OSBPL2 (127548985): oxysterol-binding protein-related protein 2 isoform X1 [K20174]
- VPS16 (127542147): vacuolar protein sorting-associated protein 16 homolog [K20180]
- VPS18 (127549246): vacuolar protein sorting-associated protein 18 homolog [K20181]
- VPS33A (127545426): vacuolar protein sorting-associated protein 33A isoform X1 [K20182]
- VPS39 (127549278): vam6/Vps39-like protein isoform X1 [K20183]
- VPS41 (127550079): vacuolar protein sorting-associated protein 41 homolog [K20184]
- BLOC1S1 (127564000): biogenesis of lysosome-related organelles complex 1 subunit 1 [K20185]
- BLOC1S3 (127556328): biogenesis of lysosome-related organelles complex 1 subunit 3 [K20186]
- BLOC1S5 (127544188): biogenesis of lysosome-related organelles complex 1 subunit 5 [K20187]
- BLOC1S6 (127549345): biogenesis of lysosome-related organelles complex 1 subunit 6 [K20188]
- DTNBP1 (127544151): dysbindin [K20189]
- LAMTOR2 (127559799): ragulator complex protein LAMTOR2 [K20398]
- LAMTOR4 (127560992): ragulator complex protein LAMTOR4 [K20399]
- DEPTOR (127544405): DEP domain-containing mTOR-interacting protein [K20402]
- 127549019: DEP domain-containing mTOR-interacting protein-like [K20402]
- TTI1 (127550420): LOW QUALITY PROTEIN: TELO2-interacting protein 1 homolog [K20403]
- OSBP (127541908): oxysterol-binding protein 1 [K20456]
- OSBPL3 (127538894): oxysterol-binding protein-related protein 3 isoform X1 [K20463]
- OSBPL6 (127554523): oxysterol-binding protein-related protein 6 isoform X1 [K20463]
- OSBPL7 (127560254): oxysterol-binding protein-related protein 7 isoform X1 [K20463]
- OSBPL5 (127540222): oxysterol-binding protein-related protein 5 isoform X1 [K20464]
- KXD1 (127545207): kxDL motif-containing protein 1 isoform X1 [K20818]
- BORCS5 (127563930): BLOC-1-related complex subunit 5 [K20819]
- BORCS6 (127560845): BLOC-1-related complex subunit 6 [K20820]
- BORCS7 (127551533): BLOC-1-related complex subunit 7 [K20821]
- BORCS8 (127544993): BLOC-1-related complex subunit 8 isoform X1 [K20822]
- SLC11A2 (127538087): natural resistance-associated macrophage protein 2 [K21398]
- FIG4 (127562082): phosphatidylinositol 3,5-bisphosphate 5-phosphatase [K22913; EC 3.1.3.-]
- PLEKHM1 (127560375): pleckstrin homology domain-containing family M member 1 [K23282]
- OSTM1 (127562059): osteopetrosis-associated transmembrane protein 1 [K23863]
- DMXL2 (127551153): dmX-like protein 2 isoform X1 [K24155]
- ROGDI (127539915): protein rogdi [K24628]
- WDR7 (127543477): WD repeat-containing protein 7 [K24738]
- TMEM175 (127541045): TMEM175 potassium channel family protein [K24915]
- NCOA7 (127562181): nuclear receptor coactivator 7 isoform X1 [K25442]
- LYSET (127549386): transmembrane protein 251 isoform X1 [K26747]
- GPR155 (127557767): lysosomal cholesterol signaling protein [K28455]
